7,8-dihydroneopterin triphosphate biosynthesis in Eubacterium aggregans

Class: Cofactor biosynthesis. Proteins placed by automatic annotation (unreviewed entries).

Sub-pathway: 7,8-dihydroneopterin triphosphate from GTP
Step 1 of 1: GTP cyclohydrolase I (EC 3.5.4.16). Genes: folE (SAMN04515656_103137, A0A1H3YCK4)
  GTP + H2O = 7,8-dihydroneopterin 3'-triphosphate + formate + H(+) [RHEA:17473]
